MapMan bin: Photosynthesis > photophosphorylation > linear electron flow > ferredoxin electron carrier activities > NADP-reduction-targeted ferredoxin (Fd)
Species: Lonicera japonica
Database: MapMan bin assignment (PLAZA 5.0)
Identifier: 1.1.5.1.1
Parent bin: Photosynthesis > photophosphorylation > linear electron flow > ferredoxin electron carrier activities

Genes assigned to this bin (5):
- Lj1P236T38
- Lj2C32G2
- Lj2P944T8
- Lj2P963T15
- Lj5P255T36
